Other glycan degradation - Anoplophora glabripennis (Asian longhorned beetle)
KEGG pathway agb00511
Organism: Anoplophora glabripennis (Asian longhorned beetle) (Eukaryotes > Animals > Insects > Coleoptera)
Genes are placed on KEGG's reference pathway by orthology. The organism may not use every step.
Class: Metabolism > Glycan biosynthesis and metabolism

[Genes]
- Hexo2 (108905227): chitooligosaccharidolytic beta-N-acetylglucosaminidase [K12373; EC 3.2.1.52]
- 108917508: beta-hexosaminidase subunit beta-like [K12373; EC 3.2.1.52]
- Hexo1 (108917736): chitooligosaccharidolytic beta-N-acetylglucosaminidase isoform X1 [K12373; EC 3.2.1.52]
- 108905253: hexosaminidase D-like [K14459; EC 3.2.1.52]
- 108908955: hexosaminidase D-like [K14459; EC 3.2.1.52]
- 108915844: hexosaminidase D [K14459; EC 3.2.1.52]
- Nag3 (108907886): probable beta-hexosaminidase fdl [K20730; EC 3.2.1.52]
- Fdl (108908281): probable beta-hexosaminidase fdl [K20730; EC 3.2.1.52]
- alpha-Man-IIb (108908356): alpha-mannosidase 2 [K01191; EC 3.2.1.24]
- 108910284: lysosomal alpha-mannosidase [K12311; EC 3.2.1.24]
- 108910286: lysosomal alpha-mannosidase [K12311; EC 3.2.1.24]
- 108910287: lysosomal alpha-mannosidase [K12311; EC 3.2.1.24]
- 108914246: lysosomal alpha-mannosidase [K12311; EC 3.2.1.24]
- 108914248: lysosomal alpha-mannosidase [K12311; EC 3.2.1.24]
- 108914249: lysosomal alpha-mannosidase isoform X1 [K12311; EC 3.2.1.24]
- 108914252: lysosomal alpha-mannosidase [K12311; EC 3.2.1.24]
- 108914253: lysosomal alpha-mannosidase [K12311; EC 3.2.1.24]
- 108914109: beta-mannosidase [K01192; EC 3.2.1.25]
- ENGase (108910702): cytosolic endo-beta-N-acetylglucosaminidase [K01227; EC 3.2.1.96]
- 108907430: alpha-L-fucosidase [K01206; EC 3.2.1.51]
- 108904781: N(4)-(Beta-N-acetylglucosaminyl)-L-asparaginase [K01444; EC 3.5.1.26]
- 108911943: N(4)-(Beta-N-acetylglucosaminyl)-L-asparaginase [K01444; EC 3.5.1.26]
- 108904778: putative glucosylceramidase 4 [K01201; EC 3.2.1.45]
- 108905001: putative glucosylceramidase 3 [K01201; EC 3.2.1.45]
- 108906054: putative glucosylceramidase 3 [K01201; EC 3.2.1.45]
- 108910803: putative glucosylceramidase 3 [K01201; EC 3.2.1.45]
- 108910804: putative glucosylceramidase 3 [K01201; EC 3.2.1.45]
- 108916561: putative glucosylceramidase 3 [K01201; EC 3.2.1.45]
- 108917295: glucosylceramidase-like [K01201; EC 3.2.1.45]
- 111691997: putative glucosylceramidase 3 isoform X1 [K01201; EC 3.2.1.45]
- 111691998: putative glucosylceramidase 3 [K01201; EC 3.2.1.45]
- 111691999: putative glucosylceramidase 4 [K01201; EC 3.2.1.45]
- 111692841: putative glucosylceramidase 3 [K01201; EC 3.2.1.45]
- 108909960: non-lysosomal glucosylceramidase [K17108; EC 3.2.1.45]
